Organism: Mesorhizobium loti. Proteins placed by automatic annotation (unreviewed entries).

Sub-pathway: CO(2) and NH(3) from urea (urease route)
Step 1 of 1: urease (EC 3.5.1.5). Genes: ureA (AU467_29570, A0A101KPG9), ureB (AU467_29555, A0A124GFT5), ureA (C8D77_105176, A0A1A5QJ09), ureC (C8D77_105182, A0A8E2WDE4), ureB (C8D77_105179, A0A8E3B3Q0)
  urea + 2 H2O + H(+) = hydrogencarbonate + 2 NH4(+) [RHEA:20557]

Pathway: urea degradation (nitrogen metabolism) in Mesorhizobium loti.
